UDP-N-acetyl-alpha-D-glucosamine biosynthesis in Pannonibacter phragmitetus

Class: Nucleotide-sugar biosynthesis. Proteins placed by automatic annotation (unreviewed entries).

Sub-pathway: UDP-N-acetyl-alpha-D-glucosamine from N-acetyl-alpha-D-glucosamine 1-phosphate
Step 1 of 1: UDP-N-acetylglucosamine diphosphorylase (EC 2.7.7.23); glucosamine-1-phosphate N-acetyltransferase (EC 2.3.1.157). Genes: glmU (APZ00_18015, A0A0U3NBH7)
  N-acetyl-alpha-D-glucosamine 1-phosphate + UTP + H(+) = UDP-N-acetyl-alpha-D-glucosamine + diphosphate [RHEA:13509]
  alpha-D-glucosamine 1-phosphate + acetyl-CoA = N-acetyl-alpha-D-glucosamine 1-phosphate + CoA + H(+) [RHEA:13725]
